Clusters of the STRING functional association network
Organism: Salinispora tropica CNB-440

Cobalamin metabolic process: ABP54963.1, ABP54964.1, ABP54965.1, ABP54966.1, cbiD, ABP54968.1, ABP54969.1, cobB-2, ABP54971.1, ABP54972.1, ABP54973.1, cobQ, cobD, ABP56057.1, ABP56749.1
Cobalamin metabolic process: ABP54963.1, ABP54965.1, ABP54966.1, cbiD, ABP54968.1, ABP54969.1, cobB-2, ABP54971.1, ABP54972.1, ABP54973.1
Tetrapyrrole methylase: ABP54965.1, ABP54966.1, cbiD, ABP54968.1, ABP54969.1
Aminoacyl-tRNA synthetase, class I, conserved site: metG, leuS, gltX, ileS, argS-2
Porphyrin biosynthesis, and Cytochrome complex assembly: hemA, hemC, ABP52843.1, ABP52844.1, hemE, ABP53999.1, ABP54637.1, ABP54962.1, hemH, ABP55976.1, ABP56525.1, ABP56526.1, ABP56527.1, ABP56528.1, ABP56529.1, hemL
Porphyrin biosynthesis: hemA, hemC, ABP52843.1, ABP52844.1, hemE, ABP53999.1, ABP54637.1, ABP54962.1, hemH, ABP55976.1, hemL
Protoporphyrinogen IX metabolic process: hemA, hemC, ABP52843.1, ABP52844.1, hemL
Cytochrome complex assembly, and AhpC/TSA family: ABP56525.1, ABP56526.1, ABP56527.1, ABP56528.1, ABP56529.1
Mixed, incl. Cobalt ion transport, and Cobalt transport protein: ABP53587.1, ABP53588.1, ABP53589.1, ABP53590.1, ABP55036.1, ABP55037.1, cbiN, cbiM, ABP55872.1, ABP55873.1, ABP55874.1, ABP55875.1, ABP56597.1, ABP56598.1, ABP56599.1, ABP56600.1, ABP56601.1, ABP56602.1, ABP56635.1, ABP56824.1, ABP56825.1, ABP56826.1, ABP56827.1, ABP56828.1, ABP56829.1
Mixed, incl. Cobalt ion transport, and Cobalt transport protein: ABP53587.1, ABP53588.1, ABP53589.1, ABP53590.1, ABP55036.1, ABP55037.1, cbiN, cbiM, ABP55872.1, ABP55873.1, ABP55874.1, ABP55875.1, ABP56635.1, ABP56824.1, ABP56825.1, ABP56826.1, ABP56827.1, ABP56828.1, ABP56829.1
Mixed, incl. Cobalt transport protein, and ABC transporter, CbiO/EcfA subunit: ABP55872.1, ABP55873.1, ABP55874.1, ABP55875.1, ABP56824.1, ABP56825.1, ABP56826.1, ABP56827.1, ABP56828.1, ABP56829.1
Mixed, incl. Secreted, and Cobalt transport protein: ABP56825.1, ABP56826.1, ABP56827.1, ABP56828.1, ABP56829.1
Cobalt ion transport, and Cobalt ECF transporter T component CbiQ: ABP53587.1, ABP53588.1, ABP53589.1, ABP53590.1, ABP55036.1, ABP55037.1, cbiN, cbiM
Conserved hypothetical CHP02185, integral membrane, and Cobalt transport protein: ABP56598.1, ABP56599.1, ABP56600.1, ABP56601.1, ABP56602.1
Mixed, incl. Nitrogen metabolism, and Mo-molybdopterin cofactor metabolic process: ABP52660.1, ABP52661.1, ABP52662.1, ABP52663.1, ABP52664.1, ABP52665.1, ABP52868.1, ABP53223.1, ABP54660.1, ABP54987.1, ABP54988.1, ABP54989.1, ABP54990.1, ABP54991.1, ABP55375.1, ABP55518.1, ABP56270.1, ABP56295.1, ABP56296.1, ABP56297.1, ABP56298.1, ABP56299.1, ABP56300.1, ABP56301.1, ABP56640.1, ABP56641.1, ABP56960.1, ABP56961.1, ABP56962.1, ABP56963.1, moaA, ABP56965.1, ABP56966.1, ABP56968.1, ABP56969.1, ABP56970.1, ABP56974.1, ABP56975.1, ABP56976.1
Mixed, incl. Nitrogen metabolism, and Mo-molybdopterin cofactor metabolic process: ABP52660.1, ABP52661.1, ABP52662.1, ABP52663.1, ABP52664.1, ABP52665.1, ABP52868.1, ABP53223.1, ABP54660.1, ABP54987.1, ABP54988.1, ABP54989.1, ABP54990.1, ABP54991.1, ABP55518.1, ABP56270.1, ABP56295.1, ABP56296.1, ABP56297.1, ABP56298.1, ABP56299.1, ABP56300.1, ABP56301.1, moaA, ABP56965.1, ABP56974.1, ABP56975.1, ABP56976.1
Nitrate metabolic process, and Nitrate import: ABP52660.1, ABP52661.1, ABP52662.1, ABP52663.1, ABP52664.1, ABP52665.1, ABP56295.1, ABP56297.1, ABP56298.1, ABP56299.1, ABP56300.1, ABP56301.1
Nitrate metabolic process: ABP52661.1, ABP52662.1, ABP52663.1, ABP52664.1, ABP52665.1
Nitrite reductase activity, and Uroporphyrinogen-III synthase: ABP56297.1, ABP56298.1, ABP56299.1, ABP56300.1, ABP56301.1
Mo-molybdopterin cofactor metabolic process, and Molybdate ion transport: ABP52868.1, ABP53223.1, ABP54987.1, ABP54988.1, ABP54989.1, ABP54990.1, ABP54991.1, ABP56270.1, moaA, ABP56965.1, ABP56974.1, ABP56975.1, ABP56976.1
Mo-molybdopterin cofactor metabolic process: ABP52868.1, ABP53223.1, moaA, ABP56965.1, ABP56974.1, ABP56975.1, ABP56976.1
Molybdate ion transport, and Transport-associated OB, type 1: ABP54987.1, ABP54988.1, ABP54989.1, ABP54990.1, ABP54991.1
threonyl-tRNA aminoacylation, and phenylalanyl-tRNA aminoacylation: ABP53318.1, thrS, pheS, pheT, tyrS
Mo-molybdopterin cofactor metabolic process, and Fructosamine/Ketosamine-3-kinase: ABP56960.1, ABP56961.1, ABP56962.1, ABP56963.1, ABP56966.1
Mixed, incl. Thiamine metabolism, and Biotin metabolic process: ABP52895.1, mqnB, ABP52898.1, ABP52899.1, ABP53128.1, ABP53129.1, ABP53130.1, ABP53427.1, ABP53428.1, ABP53633.1, thiL, ABP54034.1, bioB, ABP54036.1, bioD, ABP54184.1, ABP54188.1, ABP54189.1, ABP54190.1, bioA, ABP55245.1, ABP55548.1, rsgA, thiC, ABP56314.1, ABP56315.1, thiG, ABP56317.1, ABP56318.1, thiE, ABP56320.1, ABP56321.1, ABP56322.1, truA, mqnD, mqnC, mqnA, mqnE, ABP56522.1, ABP56523.1, ABP56524.1, rsgA-2, ABP56855.1, ABP56856.1, ABP56857.1
Thiamine metabolism, and Ubiquinone and other terpenoid-quinone biosynthesis: ABP52895.1, mqnB, ABP52898.1, ABP52899.1, thiL, ABP55548.1, rsgA, thiC, ABP56314.1, ABP56315.1, thiG, ABP56317.1, ABP56318.1, thiE, ABP56320.1, ABP56321.1, ABP56322.1, truA, mqnD, mqnC, mqnA, mqnE, ABP56522.1, ABP56523.1, ABP56524.1, rsgA-2, ABP56855.1, ABP56856.1, ABP56857.1
Thiamine metabolism, and RNHCP domain: thiL, ABP55548.1, rsgA, thiC, ABP56314.1, ABP56315.1, thiG, ABP56317.1, ABP56318.1, thiE, ABP56320.1, ABP56321.1, ABP56322.1, truA, rsgA-2, ABP56855.1, ABP56856.1, ABP56857.1
Thiamine diphosphate metabolic process: thiC, ABP56314.1, ABP56315.1, thiG, ABP56317.1, ABP56318.1, thiE
RsgA GTPase domain, and RNHCP domain: thiL, ABP55548.1, rsgA, rsgA-2, ABP56855.1, ABP56856.1, ABP56857.1
Ubiquinone and other terpenoid-quinone biosynthesis, and Major facilitator superfamily: ABP52895.1, mqnB, ABP52898.1, ABP52899.1, mqnD, mqnC, mqnA, mqnE, ABP56522.1, ABP56523.1, ABP56524.1
Ubiquinone and other terpenoid-quinone biosynthesis: mqnA, mqnE, ABP56522.1, ABP56523.1, ABP56524.1
Mixed, incl. Biotin metabolic process, and Induction by symbiont of host immune response: ABP53128.1, ABP53129.1, ABP53130.1, ABP53427.1, ABP53428.1, ABP53633.1, ABP54034.1, bioB, ABP54036.1, bioD, ABP54184.1, ABP54188.1, ABP54189.1, ABP54190.1, bioA, ABP55245.1
Biotin metabolic process: bioB, ABP54036.1, bioD, ABP54184.1, bioA
Mixed, incl. Metallopeptidase, catalytic domain superfamily, and PGBD-like superfamily: ABP53128.1, ABP53129.1, ABP53130.1, ABP53633.1, ABP54188.1, ABP54189.1, ABP54190.1
Mixed, incl. Coiled coil, and Cell outer membrane: ABP52542.1, ABP52591.1, ABP52597.1, ABP52617.1, ABP52638.1, ABP52686.1, ABP52728.1, ABP52761.1, ABP52845.1, ABP52846.1, ABP52847.1, ABP52848.1, ABP52855.1, ABP52906.1, ABP52928.1, ABP53211.1, ABP53283.1, ABP53297.1, ABP53409.1, ABP53455.1, ABP53766.1, ABP53858.1, ABP53859.1, ABP53869.1, ABP53943.1, ABP53995.1, ABP53996.1, ABP54142.1, ABP54723.1, ABP54958.1, ABP54959.1, ABP55011.1, murL, ABP55704.1, ABP55759.1, ABP55823.1, ABP55916.1, ABP55946.1, ABP56044.1, ABP56045.1, ABP56087.1, ABP56136.1, ABP56139.1, ABP56261.1, ABP56262.1, ABP56476.1, ABP56504.1, ABP56505.1, ABP56546.1, ABP56679.1, ABP56914.1, ABP56915.1, ABP56916.1, ABP56917.1, ABP56986.1
Mixed, incl. Coiled coil, and Cell outer membrane: ABP52542.1, ABP52591.1, ABP52597.1, ABP52617.1, ABP52638.1, ABP52686.1, ABP52728.1, ABP52761.1, ABP52845.1, ABP52855.1, ABP52906.1, ABP52928.1, ABP53211.1, ABP53297.1, ABP53409.1, ABP53455.1, ABP53766.1, ABP53858.1, ABP53859.1, ABP53869.1, ABP53943.1, ABP53995.1, ABP53996.1, ABP54142.1, ABP54723.1, ABP54958.1, ABP54959.1, ABP55011.1, murL, ABP55704.1, ABP55759.1, ABP55823.1, ABP55916.1, ABP55946.1, ABP56044.1, ABP56045.1, ABP56087.1, ABP56136.1, ABP56139.1, ABP56476.1, ABP56504.1, ABP56505.1, ABP56546.1, ABP56679.1, ABP56914.1, ABP56915.1, ABP56916.1, ABP56917.1, ABP56986.1
Mostly uncharacterized, incl. Cell outer membrane, and Putative sensory transduction regulator YbjN: ABP52542.1, ABP52591.1, ABP52597.1, ABP52638.1, ABP52845.1, ABP53297.1, ABP53409.1, ABP53858.1, ABP53859.1, ABP53869.1, ABP53995.1, ABP53996.1, ABP54142.1, ABP54723.1, ABP54958.1, ABP54959.1, ABP55011.1, murL, ABP55704.1, ABP55759.1, ABP55916.1, ABP56045.1, ABP56087.1, ABP56136.1, ABP56139.1, ABP56476.1, ABP56504.1, ABP56505.1, ABP56546.1
Mixed, incl. Cell outer membrane, and Beta-lactamase/transpeptidase-like: ABP52591.1, ABP52597.1, ABP52638.1, ABP52845.1, ABP53297.1, ABP53409.1, ABP53869.1, ABP54723.1, ABP54958.1, ABP54959.1, ABP55011.1, ABP55704.1, ABP55916.1, ABP56045.1, ABP56087.1, ABP56136.1, ABP56139.1, ABP56476.1, ABP56504.1, ABP56505.1
Mixed, incl. Cell outer membrane, and CalX-like domain superfamily: ABP52591.1, ABP52597.1, ABP52638.1, ABP52845.1, ABP53297.1, ABP53409.1, ABP53869.1, ABP54958.1, ABP54959.1, ABP55011.1, ABP55704.1, ABP55916.1, ABP56045.1, ABP56087.1, ABP56139.1
Mixed, incl. Cell outer membrane, and CalX-like domain superfamily: ABP52591.1, ABP52638.1, ABP52845.1, ABP53297.1, ABP53409.1, ABP53869.1, ABP55916.1, ABP56045.1, ABP56087.1, ABP56139.1
